# Sulfur relay system - Blastococcus brunescens
KEGG pathway bbrg04122
Organism: Blastococcus brunescens (Prokaryotes > Bacteria > Actinomycetota > Blastococcus)
Projected from a reference pathway through KEGG orthologs, so not all of it need apply to this organism.
Class: Genetic Information Processing > Folding, sorting and degradation

Ubiquitin and ubiquitin-like proteins (Ubls) are signalling messengers that control many cellular functions, such as cell proliferation, apoptosis, and DNA repair. It is suggested that Ub-protein modification evolved from prokaryotic sulfurtransfer systems. Molybdenum cofactor (Moco) and thiamin are sulfur-containing cofactors whose biosynthesis includes a key sulfur transfer step that uses unique sulfur carrier proteins, MoaD and ThiS. Ubiquitin, MoaD, and ThiS are all structurally related proteins whose C-termini are activated through adenylation by homologous E1-like enzymes. s2T biosynthesis may share similar chemistry with Moco and thiamin synthesis. In Saccharomyces cerevisiae, Urm1 and Uba4 function as part of a ubl protein conjugation system, though they have sequence homology to bacterial sulfur-transfer enzymes and the ability to function in sulfur transfer.

Interactions and regulation (reference wiring, genes placed by orthology):
- U6N30_05810 [moaD]/U6N30_06240 [moaD]/U6N30_28890 [moaD] binds moeZ.
- U6N30_05810 [moaD]/U6N30_06240 [moaD]/U6N30_28890 [moaD] activates U6N30_28915 [MOCS2B].

Genes:
- U6N30_26125: sulfurtransferase [K01011; EC 2.8.1.1, 2.8.1.2]
- mnmA (U6N30_22245): tRNA 2-thiouridine(34) synthase MnmA [K00566; EC 2.8.1.13]
- U6N30_28915: molybdenum cofactor biosynthesis protein MoaE [K03635; EC 2.8.1.12]
- moaA (U6N30_28885): GTP 3',8-cyclase MoaA [K03639; EC 4.1.99.22]
- U6N30_05810: ubiquitin-like small modifier protein 1 [K03636]
- U6N30_06240: ubiquitin-like small modifier protein 1 [K03636]
- U6N30_28890: MoaD/ThiS family protein [K03636]
- moeZ (U6N30_23420): adenylyltransferase/sulfurtransferase MoeZ [K21147; EC 2.7.7.80, 2.7.7.-, 2.8.1.11, 2.8.1.-]
- moaC (U6N30_24975): cyclic pyranopterin monophosphate synthase MoaC [K03637; EC 4.6.1.17]
- U6N30_05805: M67 family metallopeptidase [K21140; EC 3.13.1.6]
